EMBL GEMs Leuconostoc kimchii IMSNU 11154: Murein Biosynthesis
Organism: Leuconostoc kimchii IMSNU 11154
3 reactions and 3 genes.
The model file names no subsystems; reactions are grouped by the subsystem or pathway that their identifiers have in BiGG, VMH, KEGG or MetaCyc, so a group may be only a fragment of its pathway.

- H2O + Two linked disacharide pentapeptide and tripeptide murein units (uncrosslinked, middle of chain) -> D-Alanine + Two linked disacharide tetrapeptide and tripeptide murein units (uncrosslinked, middle of chain) in the periplasm. Murein D,D-carboxypeptidase (murein5p3p) (periplasm) (EC 3.4.16.4), encoded by WP_013103132.1.
- 2 Undecaprenyl-diphospho-N-acetylmuramoyl-(N-acetylglucosamine)-L-ala-D-glu-meso-2,6-diaminopimeloyl-D-ala-D-ala [cytosol] -> 2 H+ [cytosol] + 2 Undecaprenyl diphosphate [cytosol] + Two linked disacharide pentapeptide murein units (uncrosslinked, middle of chain) [periplasm]. Murein polymerizing transglycosylase, encoded by WP_013102475.1 or WP_013102617.1.
- Two linked disacharide pentapeptide murein units (uncrosslinked, middle of chain) -> D-Alanyl-D-alanine + Two disacharide linked murein units, pentapeptide corsslinked tripeptide (A2pm->A2pm) (middle of chain) in the periplasm. Murein crosslinking transpeptidase 1B:(A2pm->A2pm) (periplasm), no gene assigned.